L-valine biosynthesis in Streptococcus hillyeri

Class: Amino-acid biosynthesis. Proteins placed by automatic annotation (unreviewed entries).

Sub-pathway: L-valine from pyruvate
Step 1 of 4: acetolactate synthase (EC 2.2.1.6). Genes: ilvN (EAF07_04815, A0A3L9DQ59), EAF07_04810 (A0A3L9DXU5)
  2 pyruvate + H(+) = (2S)-2-acetolactate + CO2 [RHEA:25249]
Step 2 of 4: ketol-acid reductoisomerase (NADP(+)) (EC 1.1.1.86); ketol-acid reductoisomerase [NAD(P)(+)] (EC 1.1.1.383). Genes: ilvC (EAF07_04820, A0A3L9DUM7)
  (2R)-2,3-dihydroxy-3-methylbutanoate + NADP(+) = (2S)-2-acetolactate + NADPH + H(+) [RHEA:22068]
  (2R,3R)-2,3-dihydroxy-3-methylpentanoate + NADP(+) = (S)-2-ethyl-2-hydroxy-3-oxobutanoate + NADPH + H(+) [RHEA:13493]
Step 3 of 4: dihydroxy-acid dehydratase (EC 4.2.1.9). Genes: ilvD (EAF07_05520, A0A3L9DSM7)
  (2R,3R)-2,3-dihydroxy-3-methylpentanoate = (S)-3-methyl-2-oxopentanoate + H2O [RHEA:27694]
  (2R)-2,3-dihydroxy-3-methylbutanoate = 3-methyl-2-oxobutanoate + H2O [RHEA:24809]
Step 4 of 4: branched-chain-amino-acid transaminase (EC 2.6.1.42). Genes: EAF07_02755 (A0A3L9DSR6)
  L-isoleucine + 2-oxoglutarate = (S)-3-methyl-2-oxopentanoate + L-glutamate [RHEA:24801]
  L-leucine + 2-oxoglutarate = 4-methyl-2-oxopentanoate + L-glutamate [RHEA:18321]
  L-valine + 2-oxoglutarate = 3-methyl-2-oxobutanoate + L-glutamate [RHEA:24813]
